Amino acid metabolism > biosynthesis > shikimate family > tryptophan
Capsicum annuum, MapMan bin assignment (PLAZA 5.0)

Identifier: 4.1.5.3
Parent bin: Amino acid metabolism > biosynthesis > shikimate family
Child terms with annotated genes: Amino acid metabolism > biosynthesis > shikimate family > tryptophan > anthranilate synthase heterodimer (2); Amino acid metabolism > biosynthesis > shikimate family > tryptophan > anthranilate phosphoribosyltransferase (2); Amino acid metabolism > biosynthesis > shikimate family > tryptophan > phosphoribosyanthranilate isomerase (1); Amino acid metabolism > biosynthesis > shikimate family > tryptophan > indole-3-glycerol phosphate synthase (2); Amino acid metabolism > biosynthesis > shikimate family > tryptophan > tryptophan synthase heterodimer (3)

Amino acid metabolism > biosynthesis > shikimate family > tryptophan > anthranilate synthase heterodimer (2):
- CAN.G551.33
- CAN.G1802.1

Amino acid metabolism > biosynthesis > shikimate family > tryptophan > anthranilate phosphoribosyltransferase (2):
- CAN.G1166.8
- CAN.G2085.3

Amino acid metabolism > biosynthesis > shikimate family > tryptophan > phosphoribosyanthranilate isomerase (1):
CAN.G370.83

Amino acid metabolism > biosynthesis > shikimate family > tryptophan > indole-3-glycerol phosphate synthase (2):
CAN.G338.38 CAN.G126.88

Amino acid metabolism > biosynthesis > shikimate family > tryptophan > tryptophan synthase heterodimer (3):
- CAN.G1134.1
- CAN.G1949.2
- CAN.G337.102
